Organism: Arabidopsis thaliana
Source: PlantRegMap
Method: promoter motif matches that lie in conserved elements or pass the FunTFBS conservation filter

Targets with a functional binding site (FunTFBS) (52):
AT4G10740 AT1G19397 AT1G49580 GH9B15 AT2G42180 FACT SHN3 AT3G16370 AT4G17480 AT5G47330 AT5G19025 RDUF1 AT1G62333 AT3G11210 AT2G12462 NF-YC5 PRR2 AT3G23450 AT3G52460 IRX15-L AGD5 AT3G61550 AT3G15534 SSR16 AT5G24760
AT4G24130 AT5G46520 AT3G06670 AT5G05130 TET8 LTP5 AT5G42860 AT5G56070 AT2G44730 MYB53 AT2G41170 ATTPPA GSTF12 AT4G29980 AT1G28815 AT2G35155 GRP18 LP1 SAUR22 AT5G18030 MYB92 AT2G04400 AT1G61050 AT1G55290 AT1G33470
AT5G47350 PLL2

Targets with a motif in a conserved element (371):
AAE13 AAP6 ABCG11 ABCG37 ABCG6 ABCI16 ABCI20 ACX2 ADS4 ADT4 ALDH11A3 APRL4 AQI ASN3 AT1G01725 AT1G03180 AT1G03940 AT1G07500 AT1G09390 AT1G11050 AT1G11100 AT1G11410 AT1G15190 AT1G15290 AT1G15825
AT1G15830 AT1G16705 AT1G17230 AT1G19715 AT1G23720 AT1G24600 AT1G26200 AT1G26220 AT1G28680 AT1G29041 AT1G29380 AT1G29660 AT1G31040 AT1G32160 AT1G34020 AT1G35545 AT1G36280 AT1G44780 AT1G44830 AT1G51745 AT1G54820 AT1G61255 AT1G62421 AT1G62780 AT1G63290
AT1G63850 AT1G69070 AT1G69080 AT1G69130 AT1G71460 AT1G71470 AT1G72200 AT1G78280 AT1G78550 AT1G79290 AT1G79620 AT2G03200 AT2G05530 AT2G07687 AT2G07752 AT2G07753 AT2G07755 AT2G07761 AT2G07762 AT2G13422 AT2G16630 AT2G18970 AT2G19893 AT2G22241 AT2G23985
AT2G24320 AT2G25520 AT2G27750 AT2G28200 AT2G32130 AT2G33255 AT2G35040 AT2G35050 AT2G36210 AT2G36570 AT2G36690 AT2G37035 AT2G37580 AT2G40130 AT2G40815 AT2G42270 AT2G42990 AT2G43150 AT2G43390 AT2G43590 AT2G43720 AT2G44530 AT2G46150 AT2G46160 AT2G47530
AT3G01810 AT3G01940 AT3G03170 AT3G04930 AT3G05560 AT3G05670 AT3G07522 AT3G08630 AT3G09980 AT3G11150 AT3G11490 AT3G11640 AT3G13150 AT3G13990 AT3G15700 AT3G17120 AT3G17640 AT3G19895 AT3G20365 AT3G21351 AT3G23040 AT3G25130 AT3G25670 AT3G25795 AT3G26050
AT3G26670 AT3G27270 AT3G29255 AT3G32090 AT3G33530 AT3G41761 AT3G47540 AT3G48460 AT3G50130 AT3G50540 AT3G51190 AT3G51400 AT3G52480 AT3G54000 AT3G56160 AT3G61670 AT3G61680 AT3G61750 AT3G62190 AT4G00005 AT4G00040 AT4G01150 AT4G03113 AT4G03290 AT4G05494
AT4G10230 AT4G13450 AT4G14090 AT4G14096 AT4G14200 AT4G14500 AT4G15830 AT4G17140 AT4G23670 AT4G23885 AT4G24610 AT4G24760 AT4G25680 AT4G30097 AT4G30990 AT4G31150 AT4G32440 AT4G35200 AT4G37240 AT4G37520 AT4G38215 AT4G39050 AT4G39320 AT4G39700 AT4G39790
AT4G39960 AT4G40030 AT5G01175 AT5G01780 AT5G02280 AT5G05985 AT5G07475 AT5G09850 AT5G09910 AT5G10525 AT5G10660 AT5G14020 AT5G14035 AT5G15790 AT5G15802 AT5G15805 AT5G15810 AT5G15880 AT5G16235 AT5G18750 AT5G20740 AT5G22580 AT5G22794 AT5G24500 AT5G38070
AT5G42000 AT5G42110 AT5G42310 AT5G43870 AT5G44170 AT5G44360 AT5G44550 AT5G45950 AT5G49320 AT5G50175 AT5G50420 AT5G50550 AT5G50650 AT5G50990 AT5G51150 AT5G53050 AT5G54980 AT5G55970 AT5G56840 AT5G58000 AT5G58150 AT5G61350 AT5G61510 AT5G65120 AT5G65170
AT5G65340 AT5G66120 ATCG00240 ATCG00250 ATMG00060 ATMG00340 ATMG00350 ATMG00670 ATMG00790 ATMG00800 ATMG01320 ATMG01340 atpE atpH ATRAD17 AtRZ-1c BAS BBX19 BCAT-1 BEE2 BG_PPAP BRI1 CAND1 Cand6 CBL3
ccb206 CCR1 CER10 CEV1 CHAL CIPK18 CKB2 CNGC6 CXE17 CYCB2;4 CYCP1;1 CYP71A28 CYP86A1 CYP98A3 DCAF1 DUO1 ELF9 EMB1144 ENO1 ENODL21 ETFQO FLA18 FRS4 ftsh10 GLC
GLDP1 GLK2 GolS2 GRP23 GSTU8 GUN4 HAT22 HCT HEMA1 HSFB3 HSL1 HSP23.6-MITO HWI1 IAA28 IAA7 IMPA-7 IMS1 iqd17 IQD3 KCS10 LEC2 LEJ1 LINC3 LRP1 LTP6
LTPG1 MAT3 MBD5 MFDX1 MFP2 MMP MRLK MTHFR2 MYB43 NAC007 NAXT1 NCED3 NCRK NF-YC1 NOXY38 NPY4 NRT1.7 OMT1 PAL1 PAL2 PAM1 PAP15 PAS1 PCME PGK1
PHYA PLP9 PLS PME44 PMI1 PnsL2 PnsL4 PRA1.A2 PRR1 PSAN PYL12 PYL2 RALFL31 RANGAP1 RAPTOR1 RBP45A ROXY2 RWA3 RWP1 SAUR19 SFR2 SHM1 SHM4 SK18 SNM1
SOB5 SOT16 SPK1 SRF1 STP9 SULTR3;1 TET2 TEX1 TIM TMAC2 UBP7 UCP3 ULT1 UMAMIT29 UPS4 URH1 VAD1 VRN1 WRKY39 ZF14 ZFP2

Regulon: MYB30 targets
Transcription factor gene: AT3G28910
Family: MYB
Product: myb domain protein 30
